Organism: Miscanthus sinensis
Source: MapMan bin assignment (PLAZA 5.0)

Mevalonate pathway (27):
Misin01G414400, Misin05G099500, Misin03G244700, Misin07G253100, Misin01G507500, Misin14G151800, Misin08G310400, Misin02G394300, Misin04G313700, Misin07G525800, Misin03G211200, Misin13G180300, Misin15G206200, Misin02G486600, Misin06G054100, Misin02G318900, Misin19G188000, Misin04G231700, Misin07G465900, Misin16G140400, Misin01G331400, Misin03G288700, Misin07G235200, Misin17G140600, MisinT196900,
Misin04G251900, Misin08G010600

Methylerythritol phosphate (MEP) pathway (21):
Misin01G091700, Misin02G083200, Misin03G054700, Misin03G361600, Misin04G070400, Misin04G373400, Misin05G096900, Misin05G362500, Misin06G053100, Misin06G287300, Misin06G351100, Misin07G396200, Misin07G443500, Misin08G240700, Misin14G152800, Misin16G137400, Misin17G138500, Misin18G034000, Misin19G030600, MisinT440300, MisinT532100

Isoprenyl diphosphate biosynthesis (12):
Misin16G219500, Misin05G089400, Misin04G333300, Misin17G221800, Misin12G257000, Misin11G240900, Misin06G093800, Misin08G234300, Misin06G246500, Misin03G312800, MisinT259600, Misin07G435900

Terpene biosynthesis (69):
Misin17G012200, Misin07G121200, MisinT436700, MisinT198400, MisinT307600, Misin07G144400, Misin13G037800, Misin17G012400, Misin11G023700, Misin10G102200, MisinT063300, MisinT196100, Misin16G009000, Misin01G344700, Misin07G037600, Misin02G157000, Misin06G272000, Misin09G110300, MisinT122000, Misin07G036000, Misin13G061900, Misin10G136900, MisinT572300, Misin18G065300, Misin08G035600,
Misin13G037600, Misin16G009700, Misin01G162900, Misin07G363100, Misin05G280900, Misin17G015500, Misin13G037700, Misin01G345000, Misin02G156900, Misin07G140000, Misin12G209400, Misin02G153200, Misin01G395700, Misin19G069800, Misin05G365100, Misin08G142600, Misin13G055300, Misin08G035300, Misin07G124000, Misin13G037900, MisinT288800, Misin14G022500, Misin16G008800, Misin16G009600, MisinT156600,
Misin13G045500, Misin10G143800, MisinT205000, Misin17G014700, Misin13G024300, Misin04G005300, MisinT302500, Misin12G017700, Misin07G020500, MisinT205200, Misin13G024200, Misin10G137100, MisinT156400, Misin08G036900, Misin04G135000, Misin02G310300, Misin17G014600, Misin04G135100, Misin03G113700

Cycloartenol biosynthesis (10):
Misin02G422200 Misin08G035300 Misin06G056200 MisinT427300 Misin10G137100 Misin01G426500 Misin08G035600 Misin02G027100 Misin01G042100 Misin07G036000

Carotenoid biosynthesis (47):
Misin02G169000, Misin08G330200, Misin11G039500, Misin01G458800, Misin10G135600, Misin14G088400, MisinT378600, Misin12G241800, Misin03G140300, Misin04G076500, Misin06G171500, Misin02G280100, Misin04G148400, Misin11G188700, Misin07G072000, Misin08G072000, Misin09G160100, Misin19G050900, Misin04G274500, Misin07G459000, Misin11G228100, Misin02G453200, Misin05G177600, Misin11G101400, Misin07G056000,
Misin02G482900, Misin02G497600, Misin01G291500, MisinT326800, Misin03G140500, Misin03G061600, Misin14G170000, Misin03G254900, Misin18G279100, Misin04G148800, Misin06G068900, Misin05G111300, Misin19G050800, Misin07G543100, Misin12G051100, Misin08G254900, Misin01G487000, Misin19G274200, Misin15G108900, Misin12G195600, Misin12G097900, Misin08G060000

MapMan bin: Secondary metabolism > terpenoids
Identifier: 9.1
Parent bin: Secondary metabolism
Child terms with annotated genes: Secondary metabolism > terpenoids > mevalonate pathway (27); Secondary metabolism > terpenoids > methylerythritol phosphate (MEP) pathway (21); Secondary metabolism > terpenoids > isoprenyl diphosphate biosynthesis (12); Secondary metabolism > terpenoids > terpene biosynthesis (69); Secondary metabolism > terpenoids > cycloartenol biosynthesis (10); Secondary metabolism > terpenoids > carotenoid biosynthesis (47)
